A KEGG organism pathway
Organism: Komagataeibacter saccharivorans (Prokaryotes > Bacteria > Alphaproteobacteria > Komagataeibacter)
The steps and any description are KEGG's general ones. This genome's genes are matched to them by orthology.

Reaction sequence 1:
(1) Pantothenate => D-4'-Phosphopantothenate. ATP + Pantothenate <=> ADP + D-4'-Phosphopantothenate (R03018, EC 2.7.1.33). Catalysed by type I pantothenate kinase: coaA (CD178_00606).
(2) D-4'-Phosphopantothenate => (R)-4'-Phosphopantothenoyl-L-cysteine. CTP + D-4'-Phosphopantothenate + L-Cysteine <=> CMP + Diphosphate + (R)-4'-Phosphopantothenoyl-L-cysteine (R04231, EC 6.3.2.5). Catalysed by phosphopantothenoylcysteine decarboxylase / phosphopantothenate---cysteine ligase: coaBC (CD178_00198).
(3) (R)-4'-Phosphopantothenoyl-L-cysteine => Pantetheine 4'-phosphate. (R)-4'-Phosphopantothenoyl-L-cysteine <=> Pantetheine 4'-phosphate + CO2 (R03269, EC 4.1.1.36). Catalysed by phosphopantothenoylcysteine decarboxylase / phosphopantothenate---cysteine ligase: coaBC.
(4) Pantetheine 4'-phosphate <=> Dephospho-CoA. ATP + Pantetheine 4'-phosphate <=> Diphosphate + Dephospho-CoA (R03035, EC 2.7.7.3). Catalysed by pantetheine-phosphate adenylyltransferase: coaD (CD178_00637).
(5) Dephospho-CoA => CoA. ATP + Dephospho-CoA <=> ADP + CoA (R00130, EC 2.7.1.24). Catalysed by dephospho-CoA kinase: coaE (CD178_00175).

Reaction sequence 2:
(1) Uracil <=> 5,6-Dihydrouracil. 5,6-Dihydrouracil + NAD+ <=> Uracil + NADH + H+ (R00977, EC 1.3.1.1). Catalysed by dihydropyrimidine dehydrogenase (NAD+) subunit PreT: gltD_2 (CD178_02986); dihydropyrimidine dehydrogenase (NAD+) subunit PreA: preA (CD178_02985).
(2) 5,6-Dihydrouracil => 3-Ureidopropionate. 5,6-Dihydrouracil + H2O <=> 3-Ureidopropionate (R02269, EC 3.5.2.2). Catalysed by dihydropyrimidinase: dht_1 (CD178_00384), dht_2 (CD178_02990).
(3) 3-Ureidopropionate => beta-Alanine. 3-Ureidopropionate + H2O <=> beta-Alanine + CO2 + Ammonia (R00905, EC 3.5.1.6). Catalysed by beta-ureidopropionase / N-carbamoyl-L-amino-acid hydrolase: CD178_01712, amaB (CD178_02476), CD178_02984.
(4) New starting compound: Thymine => (R)-5,6-Dihydrothymine. (R)-5,6-Dihydrothymine + NAD+ <=> Thymine + NADH + H+ (R11026, EC 1.3.1.1). Catalysed by dihydropyrimidine dehydrogenase (NAD+) subunit PreT: gltD_2; dihydropyrimidine dehydrogenase (NAD+) subunit PreA: preA.
(5) (R)-5,6-Dihydrothymine => (R)-3-Ureidoisobutyrate. (R)-5,6-Dihydrothymine + H2O <=> (R)-3-Ureidoisobutyrate (R03055, EC 3.5.2.2). Catalysed by dihydropyrimidinase: dht_1, dht_2.
(6) (R)-3-Ureidoisobutyrate => (R)-3-Amino-2-methylpropanoate. (R)-3-Ureidoisobutyrate + H2O <=> (R)-3-Amino-2-methylpropanoate + CO2 + Ammonia (R04666, EC 3.5.1.6). Catalysed by beta-ureidopropionase / N-carbamoyl-L-amino-acid hydrolase: CD178_01712, amaB, CD178_02984.

Reaction sequence 3 (genes listed for only part of it):
(1) L-Valine <=> 3-Methyl-2-oxobutanoic acid. L-Valine + 2-Oxoglutarate <=> 3-Methyl-2-oxobutanoic acid + L-Glutamate (R01214, EC 2.6.1.42). Catalysed by branched-chain amino acid aminotransferase: ilvE (CD178_00937), dat_1 (CD178_01132).
(2) 3-Methyl-2-oxobutanoic acid => 2-Dehydropantoate. 5,10-Methylenetetrahydrofolate + 3-Methyl-2-oxobutanoic acid + H2O <=> Tetrahydrofolate + 2-Dehydropantoate (R01226, EC 2.1.2.11). Catalysed by 3-methyl-2-oxobutanoate hydroxymethyltransferase: panB (CD178_01259).
(3) 2-Dehydropantoate <=> (R)-Pantoate. (R)-Pantoate + NADP+ <=> 2-Dehydropantoate + NADPH + H+ (R02472, EC 1.1.1.169). Catalysed by 2-dehydropantoate 2-reductase: CD178_03018, panE (CD178_03237).
(4) New starting compound: L-Aspartate => beta-Alanine. Reaction R00489. No gene is listed for this step.
(5) (R)-Pantoate + beta-Alanine => Pantothenate. ATP + (R)-Pantoate + beta-Alanine <=> AMP + Diphosphate + Pantothenate (R02473, EC 6.3.2.1). Catalysed by pantoate--beta-alanine ligase: panC (CD178_01319).

Further reactions:
- Pantetheine 4'-phosphate <=> Dephospho-CoA. Dephospho-CoA + H2O <=> Pantetheine 4'-phosphate + AMP (R03036, EC 3.6.1.9). Catalysed by nucleoside triphosphate diphosphatase: mazG (CD178_00582).
- CoA + Apo-[acyl-carrier protein] => Acyl-carrier protein + Adenosine 3',5'-bisphosphate. CoA + Apo-[acyl-carrier protein] <=> Adenosine 3',5'-bisphosphate + Acyl-carrier protein (R01625, EC 2.7.8.7). Catalysed by holo-[acyl-carrier protein] synthase: acpS (CD178_00502).
- Pyruvate => (S)-2-Acetolactate. (S)-2-Acetolactate + CO2 <=> 2 Pyruvate (R00226, EC 2.2.1.6). Catalysed by acetolactate synthase I/II/III large subunit: ilvI (CD178_01208), budB (CD178_01416); acetolactate synthase I/III small subunit: ilvH (CD178_01209).
- (S)-2-Acetolactate => (R)-2,3-Dihydroxy-3-methylbutanoate. (R)-2,3-Dihydroxy-3-methylbutanoate + NADP+ <=> (S)-2-Acetolactate + NADPH + H+ (R04439, EC 1.1.1.86). Catalysed by ketol-acid reductoisomerase: ilvC (CD178_01210).
- (R)-2,3-Dihydroxy-3-methylbutanoate => 3-Methyl-2-oxobutanoic acid. (R)-2,3-Dihydroxy-3-methylbutanoate <=> 3-Methyl-2-oxobutanoic acid + H2O (R04441, EC 4.2.1.9). Catalysed by dihydroxy-acid dehydratase: ilvD (CD178_00788).
- Pantetheine => Pantetheine 4'-phosphate. ATP + Pantetheine <=> ADP + Pantetheine 4'-phosphate (R02971, EC 2.7.1.33). Catalysed by type I pantothenate kinase: coaA.
- N-((R)-Pantothenoyl)-L-cysteine => (R)-4'-Phosphopantothenoyl-L-cysteine. ATP + N-((R)-Pantothenoyl)-L-cysteine <=> ADP + (R)-4'-Phosphopantothenoyl-L-cysteine (R04391, EC 2.7.1.33). Catalysed by type I pantothenate kinase: coaA.

Name of this pathway: Pantothenate and CoA biosynthesis - Komagataeibacter saccharivorans
KEGG pathway ksc00770
Class: Metabolism > Metabolism of cofactors and vitamins

Modules complete in this genome:
- Valine/isoleucine biosynthesis, pyruvate => valine / 2-oxobutanoate => isoleucine (M00019)
- Pyrimidine degradation, uracil => beta-alanine, thymine => 3-aminoisobutanoate (M00046)
- Coenzyme A biosynthesis, pantothenate => CoA (M00120)
